Organism: Lotus japonicus
Source: MapMan bin assignment (PLAZA 5.0)

Regulatory protein (2):
Lj6g0000547, Lj1g0005892

MapMan bin: External stimuli response > multi-stress
Identifier: 26.12
Parent bin: External stimuli response
Child terms with annotated genes: External stimuli response > multi-stress > regulatory protein (TSPO) (2)
